Organism: Manihot esculenta
Source: MapMan bin assignment (MapMan store resource 540)

Genes assigned to this bin (1):
- LOC110625815 (MAR-binding filament-like protein 1-1)

MapMan bin: Carbohydrate metabolism > starch metabolism > granule initiation > initiation factor (MFP1)
Identifier: 3.2.1.4
Parent bin: Carbohydrate metabolism > starch metabolism > granule initiation
